Membrane Lipid Metabolism in Streptomyces lydicus 103
Subsystem of EMBL GEMs Streptomyces lydicus 103, a genome-scale metabolic model of Streptomyces lydicus 103. It holds 51 reactions and 32 genes.
The model file names no subsystems; reactions are grouped by the subsystem or pathway that their identifiers have in BiGG, VMH, KEGG or MetaCyc, so a group may be only a fragment of its pathway.

1. Acyl-CoA dehydrogenase (butanoyl-CoA) (ACOAD1f), EC 1.3.99.3
   Butanoyl-CoA + FAD <=> Crotonoyl-CoA + FADH2  (cytosol)
   Genes: WP_069566767.1 or WP_069566803.1 or WP_069567411.1 or WP_069568653.1 or WP_069569062.1 or WP_069571405.1

2. 3-hydroxyacyl-CoA dehydratase (3-hydroxybutanoyl-CoA) (ECOAH1), EC 4.2.1.55
   (S)-3-Hydroxybutanoyl-CoA <=> Crotonoyl-CoA + H2O  (cytosol)
   Genes: BXT88_RS26555 [WP_033266783_1] or WP_069569077.1 or WP_069569416.1 or WP_069569425.1 or WP_069571380.1 or WP_069572123.1 or WP_069572272.1 or WP_069573589.1

3. Acyl-CoA dehydrogenase (hexanoyl-CoA) (ACOAD2f), EC 1.3.99.3
   FAD + Hexanoyl-CoA (n-C6:0CoA) <=> FADH2 + Trans-Hex-2-enoyl-CoA  (cytosol)
   Genes: WP_069566767.1 or WP_069566803.1 or WP_069567411.1 or WP_069568653.1 or WP_069569062.1 or WP_069571405.1

4. 3-hydroxyacyl-CoA dehydratase (3-hydroxyhexanoyl-CoA) (ECOAH2), EC 4.2.1.74
   (S)-3-Hydroxyhexanoyl-CoA <=> H2O + Trans-Hex-2-enoyl-CoA  (cytosol)
   Genes: BXT88_RS26555 [WP_033266783_1] or WP_069569077.1 or WP_069569416.1 or WP_069569425.1 or WP_069571380.1 or WP_069572123.1 or WP_069572272.1 or WP_069573589.1

5. Acyl-CoA dehydrogenase (octanoyl-CoA) (ACOAD3f), EC 1.3.99.3
   FAD + Octanoyl-CoA (n-C8:0CoA) <=> FADH2 + Trans-Oct-2-enoyl-CoA  (cytosol)
   Genes: WP_069566767.1 or WP_069566803.1 or WP_069567411.1 or WP_069568653.1 or WP_069569062.1 or WP_069571405.1

6. 3-hydroxyacyl-CoA dehydratase (3-hydroxyoctanoyl-CoA) (ECOAH3), EC 4.2.1.74
   (S)-3-Hydroxyoctanoyl-CoA <=> H2O + Trans-Oct-2-enoyl-CoA  (cytosol)
   Genes: BXT88_RS26555 [WP_033266783_1] or WP_069569077.1 or WP_069569416.1 or WP_069569425.1 or WP_069571380.1 or WP_069572123.1 or WP_069572272.1 or WP_069573589.1

7. Acyl-CoA dehydrogenase (dodecanoyl-CoA) (ACOAD5f), EC 1.3.99.3
   Dodecanoyl-CoA (n-C12:0CoA) + FAD => Trans-Dodec-2-enoyl-CoA + FADH2  (cytosol)
   Genes: WP_069566767.1 or WP_069566803.1 or WP_069567411.1 or WP_069568653.1 or WP_069569062.1 or WP_069571405.1

8. 3-hydroxyacyl-CoA dehydratase (3-hydroxydodecanoyl-CoA) (ECOAH5), EC 4.2.1.74
   (S)-3-Hydroxydodecanoyl-CoA <=> Trans-Dodec-2-enoyl-CoA + H2O  (cytosol)
   Genes: BXT88_RS26555 [WP_033266783_1] or WP_069569077.1 or WP_069569416.1 or WP_069569425.1 or WP_069571380.1 or WP_069572123.1 or WP_069573589.1

9. Acyl-CoA dehydrogenase (tetradecanoyl-CoA) (ACOAD6f), EC 1.3.99.3
   FAD + Tetradecanoyl-CoA (n-C14:0CoA) <=> FADH2 + Trans-Tetradec-2-enoyl-CoA  (cytosol)
   Genes: WP_069566767.1 or WP_069566803.1 or WP_069567411.1 or WP_069568653.1 or WP_069569062.1 or WP_069571405.1

10. 3-cis-2-trans-enoyl-CoA isomerase (CTECOAI6), EC 5.3.3.8
   Tetradecenoyl-CoA (n-C14:1CoA) <=> Trans-Tetradec-2-enoyl-CoA  (cytosol)
   Genes: BXT88_RS26555 [WP_033266783_1] or WP_069569077.1 or WP_069569416.1 or WP_069569425.1 or WP_069572123.1 or WP_069573589.1

11. 3-hydroxyacyl-CoA dehydratase (3-hydroxytetradecanoyl-CoA) (ECOAH6), EC 4.2.1.74
   (S)-3-Hydroxytetradecanoyl-CoA <=> H2O + Trans-Tetradec-2-enoyl-CoA  (cytosol)
   Genes: BXT88_RS26555 [WP_033266783_1] or WP_069569077.1 or WP_069569416.1 or WP_069569425.1 or WP_069571380.1 or WP_069572123.1 or WP_069572272.1 or WP_069573589.1

12. Acyl-CoA dehydrogenase (octadecanoyl-CoA) (ACOAD8f)
   FAD + Stearoyl-CoA (n-C18:0CoA) <=> FADH2 + Trans-Octadec-2-enoyl-CoA  (cytosol)
   Genes: WP_069566767.1 or WP_069566803.1 or WP_069567411.1 or WP_069568653.1 or WP_069569062.1 or WP_069571405.1

13. 3-cis-2-trans-enoyl-CoA isomerase (CTECOAI8), EC 5.3.3.8
   Octadecenoyl-CoA (n-C18:1CoA) <=> Trans-Octadec-2-enoyl-CoA  (cytosol)
   Genes: BXT88_RS26555 [WP_033266783_1] or WP_069569077.1 or WP_069569416.1 or WP_069569425.1 or WP_069572123.1 or WP_069573589.1

14. 3-hydroxyacyl-CoA dehydratase (3-hydroxyoctadecanoyl-CoA) (ECOAH8), EC 4.2.1.134
   (S)-3-Hydroxyoctadecanoyl-CoA <=> H2O + Trans-Octadec-2-enoyl-CoA  (cytosol)
   Genes: BXT88_RS26555 [WP_033266783_1] or WP_069569077.1 or WP_069569416.1 or WP_069569425.1 or WP_069571380.1 or WP_069572123.1 or WP_069573589.1

15. 3-cis-2-trans-enoyl-CoA isomerase (CTECOAI7), EC 5.3.3.8
   Hexadecenoyl-CoA (n-C16:1CoA) <=> Trans-Hexadec-2-enoyl-CoA  (cytosol)
   Genes: BXT88_RS26555 [WP_033266783_1] or WP_069569077.1 or WP_069569416.1 or WP_069569425.1 or WP_069572123.1 or WP_069573589.1

16. Acyl-CoA dehydrogenase (hexadecanoyl-CoA) (ACOAD7f), EC 1.3.99.3
   FAD + Palmitoyl-CoA (n-C16:0CoA) <=> FADH2 + Trans-Hexadec-2-enoyl-CoA  (cytosol)
   Genes: WP_069566767.1 or WP_069566803.1 or WP_069567411.1 or WP_069568653.1 or WP_069569062.1 or WP_069571405.1

17. 3-hydroxyacyl-CoA dehydratase (3-hydroxyhexadecanoyl-CoA) (ECOAH7), EC 4.2.1.74
   (S)-3-Hydroxyhexadecanoyl-CoA <=> H2O + Trans-Hexadec-2-enoyl-CoA  (cytosol)
   Genes: BXT88_RS26555 [WP_033266783_1] or WP_069569077.1 or WP_069569416.1 or WP_069569425.1 or WP_069571380.1 or WP_069572123.1 or WP_069572272.1 or WP_069573589.1

18. Acetyl-CoA C-acetyltransferase (ACACT1r), EC 2.3.1.9
   2 Acetyl-CoA <=> Acetoacetyl-CoA + CoA  (cytosol)
   Genes: WP_069567374.1 or WP_069567965.1 or WP_069567983.1 or WP_069569419.1 or WP_069571379.1 or WP_069571937.1 or WP_069574106.1 or WP_079145908.1

19. 3-hydroxyacyl-CoA dehydrogenase (acetoacetyl-CoA) (HACD1), EC 1.1.1.35
   Acetoacetyl-CoA + H+ + NADH <=> (S)-3-Hydroxybutanoyl-CoA + NAD+  (cytosol)
   Genes: WP_069571380.1 or WP_069571947.1

20. 3-hydroxyacyl-CoA dehydrogenase (acetoacetyl-CoA) (HACD1i), EC 1.1.1.35
   (S)-3-Hydroxybutanoyl-CoA + NAD+ => Acetoacetyl-CoA + H+ + NADH  (cytosol)
   Genes: WP_069570066.1 or WP_069571380.1

21. 3-ketoacyl-CoA thiolase (KAT1), EC 2.3.1.9
   Acetoacetyl-CoA + CoA => 2 Acetyl-CoA  (cytosol)
   Genes: WP_069567374.1 or WP_069571379.1

22. Acetyl-CoA C-acyltransferase (butanoyl-CoA) (r) (ACACT2r), EC 2.3.1.9
   Acetyl-CoA + Butanoyl-CoA <=> 3-Oxohexanoyl-CoA + CoA  (cytosol)
   Genes: WP_069567374.1 or WP_069567965.1 or WP_069569419.1 or WP_069571379.1 or WP_079145908.1

23. 3-hydroxyacyl-CoA dehydrogenase (3-oxohexanoyl-CoA) (HACD2), EC 1.1.1.35
   3-Oxohexanoyl-CoA + H+ + NADH <=> (S)-3-Hydroxyhexanoyl-CoA + NAD+  (cytosol)
   Genes: WP_069571380.1 or WP_069571947.1

24. 3-hydroxyacyl-CoA dehydrogenase (3-oxohexanoyl-CoA) (HACD2i), EC 1.1.1.35
   (S)-3-Hydroxyhexanoyl-CoA + NAD+ => 3-Oxohexanoyl-CoA + H+ + NADH  (cytosol)
   Genes: WP_069570066.1 or WP_069571380.1

25. Acetyl-CoA C-acyltransferase (hexanoyl-CoA) (r) (ACACT3r), EC 2.3.1.9
   Acetyl-CoA + Hexanoyl-CoA (n-C6:0CoA) <=> 3-Oxooctanoyl-CoA + CoA  (cytosol)
   Genes: WP_069567374.1 or WP_069567965.1 or WP_069569419.1 or WP_069571379.1 or WP_079145908.1

26. 3-hydroxyacyl-CoA dehydrogenase (3-oxooctanoyl-CoA) (HACD3), EC 1.1.1.35
   3-Oxooctanoyl-CoA + H+ + NADH <=> (S)-3-Hydroxyoctanoyl-CoA + NAD+  (cytosol)
   Genes: WP_069571380.1 or WP_069571947.1

27. 3-hydroxyacyl-CoA dehydrogenase (3-oxooctanoyl-CoA) (HACD3i), EC 1.1.1.35
   (S)-3-Hydroxyoctanoyl-CoA + NAD+ => 3-Oxooctanoyl-CoA + H+ + NADH  (cytosol)
   Genes: WP_069570066.1 or WP_069571380.1

28. Acetyl-CoA C-acyltransferase (octanoyl-CoA) (r) (ACACT4r), EC 2.3.1.9
   Acetyl-CoA + Octanoyl-CoA (n-C8:0CoA) <=> 3-Oxodecanoyl-CoA + CoA  (cytosol)
   Genes: WP_069567374.1 or WP_069567965.1 or WP_069569419.1 or WP_069571379.1 or WP_079145908.1

29. 3-hydroxyacyl-CoA dehydrogenase (3-oxodecanoyl-CoA) (HACD4), EC 1.1.1.35
   3-Oxodecanoyl-CoA + H+ + NADH <=> (S)-3-Hydroxydecanoyl-CoA + NAD+  (cytosol)
   Genes: WP_069571380.1 or WP_069571947.1

30. 3-hydroxyacyl-CoA dehydratase (3-hydroxydecanoyl-CoA) (ECOAH4), EC 4.2.1.74
   (S)-3-Hydroxydecanoyl-CoA <=> Trans-Dec-2-enoyl-CoA + H2O  (cytosol)
   Genes: BXT88_RS26555 [WP_033266783_1] or WP_069569077.1 or WP_069569416.1 or WP_069569425.1 or WP_069571380.1 or WP_069572123.1 or WP_069572272.1 or WP_069573589.1

31. Acyl-CoA dehydrogenase (decanoyl-CoA) (ACOAD4f), EC 1.3.99.3
   Decanoyl-CoA (n-C10:0CoA) + FAD <=> Trans-Dec-2-enoyl-CoA + FADH2  (cytosol)
   Genes: WP_069566767.1 or WP_069566803.1 or WP_069567411.1 or WP_069568653.1 or WP_069569062.1 or WP_069571405.1

32. 3-hydroxyacyl-CoA dehydrogenase (3-oxodecanoyl-CoA) (HACD4i), EC 1.1.1.35
   (S)-3-Hydroxydecanoyl-CoA + NAD+ => 3-Oxodecanoyl-CoA + H+ + NADH  (cytosol)
   Genes: WP_069570066.1 or WP_069571380.1

33. Acetyl-CoA C-acyltransferase (dodecanoyl-CoA) (r) (ACACT6r), EC 2.3.1.9
   Acetyl-CoA + Dodecanoyl-CoA (n-C12:0CoA) <=> 3-Oxotetradecanoyl-CoA + CoA  (cytosol)
   Genes: WP_069567374.1 or WP_069567965.1 or WP_069569419.1 or WP_069571379.1 or WP_079145908.1

34. 3-hydroxyacyl-CoA dehydrogenase (3-oxotetradecanoyl-CoA) (HACD6), EC 1.1.1.35
   3-Oxotetradecanoyl-CoA + H+ + NADH <=> (S)-3-Hydroxytetradecanoyl-CoA + NAD+  (cytosol)
   Genes: WP_069571380.1 or WP_069571947.1

35. 3-hydroxyacyl-CoA dehydrogenase (3-oxotetradecanoyl-CoA) (HACD6i), EC 1.1.1.35
   (S)-3-Hydroxytetradecanoyl-CoA + NAD+ => 3-Oxotetradecanoyl-CoA + H+ + NADH  (cytosol)
   Genes: WP_069570066.1 or WP_069571380.1

36. Acetyl-CoA C-acyltransferase (tetradecanoyl-CoA) (r) (ACACT7r), EC 2.3.1.9
   Acetyl-CoA + Tetradecanoyl-CoA (n-C14:0CoA) <=> 3-Oxohexadecanoyl-CoA + CoA  (cytosol)
   Genes: WP_069567374.1 or WP_069567965.1 or WP_069569419.1 or WP_069571379.1 or WP_079145908.1

37. 3-hydroxyacyl-CoA dehydrogenase (3-oxohexadecanoyl-CoA) (HACD7), EC 1.1.1.35
   3-Oxohexadecanoyl-CoA + H+ + NADH <=> (S)-3-Hydroxyhexadecanoyl-CoA + NAD+  (cytosol)
   Genes: WP_069571380.1 or WP_069571947.1

38. 3-hydroxyacyl-CoA dehydrogenase (3-oxohexadecanoyl-CoA) (HACD7i), EC 1.1.1.35
   (S)-3-Hydroxyhexadecanoyl-CoA + NAD+ => 3-Oxohexadecanoyl-CoA + H+ + NADH  (cytosol)
   Genes: WP_069570066.1 or WP_069571380.1

39. Acetyl-CoA acyltransferase (hexadecanoyl-CoA), (r) (ACACT8r)
   3-Oxooctadecanoyl-CoA + CoA <=> Acetyl-CoA + Palmitoyl-CoA (n-C16:0CoA)  (cytosol)
   Genes: WP_069567374.1 or WP_069567965.1 or WP_069569419.1 or WP_069571379.1

40. Acetyl-CoA carboxylase (ACCOAC), EC 6.4.1.2
   Acetyl-CoA + ATP + Bicarbonate => ADP + H+ + Malonyl-CoA + Phosphate  (cytosol)
   Genes: WP_069572275.1 and WP_079146227.1

41. Malonyl-CoA-ACP transacylase (MCOATA), EC 2.3.1.86
   Acyl carrier protein + Malonyl-CoA <=> CoA + Malonyl-[acyl-carrier protein]  (cytosol)
   Genes: WP_079145606.1

42. Beta-ketoacyl-ACP synthase (KAS14), EC 2.3.1.86
   Acetyl-ACP + H+ + Malonyl-[acyl-carrier protein] => Acyl carrier protein + Acetoacetyl-ACP + CO2  (cytosol)
   Genes: WP_069567873.1 or WP_069569205.1 or BXT88_RS25665 [WP_069572033_1] or WP_069573232.1

43. Acetyl-CoA ACP transacylase (ACOATA), EC 2.3.1.86
   Acyl carrier protein + Acetyl-CoA <=> Acetyl-ACP + CoA  (cytosol)
   Genes: WP_069567873.1 or WP_069569205.1 or BXT88_RS25665 [WP_069572033_1]

44. Beta-ketoacyl-ACP synthase (2) (KAS15), EC 2.3.1.180
   Acetyl-CoA + H+ + Malonyl-[acyl-carrier protein] => Acetoacetyl-ACP + CO2 + CoA  (cytosol)
   Genes: WP_069567873.1 or BXT88_RS25665 [WP_069572033_1]

45. 3-hydroxy-myristoyl-ACP synthesis (KAS16)
   Dodecanoyl-ACP (n-C12:0ACP) + 2 H+ + Malonyl-[acyl-carrier protein] + NADPH => (R)-3-Hydroxytetradecanoyl-[acyl-carrier protein] + Acyl carrier protein + CO2 + NADP+  (cytosol)
   Genes: WP_069567873.1 and WP_069573581.1

46. Malonyl-ACP decarboxylase (MACPD), EC 4.1.1.87
   H+ + Malonyl-[acyl-carrier protein] => Acetyl-ACP + CO2  (cytosol)
   Genes: WP_069567873.1 or BXT88_RS25665 [WP_069572033_1]

47. Acetyl-CoA C-acyltransferase (decanoyl-CoA) (r) (ACACT5r), EC 2.3.1.9
   3-Oxododecanoyl-CoA + CoA => Acetyl-CoA + Decanoyl-CoA (n-C10:0CoA)  (cytosol)
   Genes: WP_069567374.1 or WP_069567965.1 or WP_069569419.1 or WP_069571379.1 or WP_079145908.1

48. 3-hydroxyacyl-CoA dehydrogenase (3-oxododecanoyl-CoA) (HACD5), EC 1.1.1.35
   3-Oxododecanoyl-CoA + H+ + NADH <=> (S)-3-Hydroxydodecanoyl-CoA + NAD+  (cytosol)
   Genes: WP_069571380.1 or WP_069571947.1

49. 3-hydroxyacyl-CoA dehydrogenase (3-oxododecanoyl-CoA) (HACD5i), EC 1.1.1.35
   (S)-3-Hydroxydodecanoyl-CoA + NAD+ => 3-Oxododecanoyl-CoA + H+ + NADH  (cytosol)
   Genes: WP_069570066.1 or WP_069571380.1

50. 3-hydroxyacyl-CoA dehydrogenase (3-oxooctadecanoyl-CoA), peroxisomal (HACD8), EC 1.1.1.35
   3-Oxooctadecanoyl-CoA + H+ + NADH <=> (S)-3-Hydroxyoctadecanoyl-CoA + NAD+  (cytosol)
   Genes: WP_069571380.1 or WP_069571947.1

51. 3-hydroxyacyl-CoA dehydrogenase (3-oxooctadecanoyl-CoA) (HACD8i), EC 1.1.1.35
   (S)-3-Hydroxyoctadecanoyl-CoA + NAD+ => 3-Oxooctadecanoyl-CoA + H+ + NADH  (cytosol)
   Genes: WP_069571380.1

Genes: WP_069567374.1, WP_069567965.1, WP_069567983.1, WP_069569419.1, WP_069571379.1, WP_069571937.1, WP_069574106.1, WP_079145908.1, WP_069572275.1, WP_079146227.1, WP_069566767.1, WP_069566803.1, WP_069567411.1, WP_069568653.1, WP_069569062.1, WP_069571405.1, WP_069567873.1, WP_069569205.1, BXT88_RS25665, BXT88_RS26555, WP_069569077.1, WP_069569416.1, WP_069569425.1, WP_069572123.1, WP_069573589.1, WP_069571380.1, WP_069572272.1, WP_069571947.1, WP_069570066.1, WP_069573232.1, WP_069573581.1, WP_079145606.1